Organism: Vibrio azureus NBRC 104587. Proteins placed by automatic annotation (unreviewed entries).

Sub-pathway: XMP from xanthine
Step 1 of 1: xanthine phosphoribosyltransferase (EC 2.4.2.22); hypoxanthine phosphoribosyltransferase (EC 2.4.2.8). Genes: gpt (VAZ01S_025_00430, U3C1U4)
  XMP + diphosphate = xanthine + 5-phospho-alpha-D-ribose 1-diphosphate [RHEA:10800]
  GMP + diphosphate = guanine + 5-phospho-alpha-D-ribose 1-diphosphate [RHEA:25424]
  IMP + diphosphate = hypoxanthine + 5-phospho-alpha-D-ribose 1-diphosphate [RHEA:17973]

Pathway: XMP biosynthesis via salvage pathway (purine metabolism) in Vibrio azureus NBRC 104587.
